Biotin metabolism - Hibiscus syriacus (Rose-of-Sharon)
KEGG pathway hsyr00780
Organism: Hibiscus syriacus (Rose-of-Sharon) (Eukaryotes > Plants > Eudicots > Mallow family)
Derived from the reference map by orthology, which does not show that the pathway is active here.
Class: Metabolism > Metabolism of cofactors and vitamins

[Biotin biosynthesis, pimeloyl-ACP/CoA => biotin (module M00123, complete in this genome)]
(1) Pimeloyl-[acyl-carrier protein] => 8-Amino-7-oxononanoate. Pimeloyl-[acyl-carrier protein] + L-Alanine <=> 8-Amino-7-oxononanoate + Acyl-carrier protein + CO2 (R10124, EC 2.3.1.47). Catalysed by 8-amino-7-oxononanoate synthase: 120127537, 120127539, 120196445, 120216142.
(2) New starting compound: Pimeloyl-CoA => 8-Amino-7-oxononanoate. Pimeloyl-CoA + L-Alanine <=> 8-Amino-7-oxononanoate + CoA + CO2 (R03210, EC 2.3.1.47). Catalysed by 8-amino-7-oxononanoate synthase: 120127537, 120127539, 120196445, 120216142.
(3) 8-Amino-7-oxononanoate => 7,8-Diaminononanoate. S-Adenosyl-L-methionine + 8-Amino-7-oxononanoate <=> S-Adenosyl-4-methylthio-2-oxobutanoate + 7,8-Diaminononanoate (R03231, EC 2.6.1.62). Catalysed by bifunctional dethiobiotin synthetase / spermidine---8-amino-7-oxononanoate transaminase: 120116531.
(4) 7,8-Diaminononanoate => Dethiobiotin. ATP + 7,8-Diaminononanoate + CO2 <=> ADP + Orthophosphate + Dethiobiotin (R03182, EC 6.3.3.3). Catalysed by bifunctional dethiobiotin synthetase / spermidine---8-amino-7-oxononanoate transaminase: 120116531.
(5) Dethiobiotin => Biotin. Dethiobiotin + Sulfur donor + 2 S-Adenosyl-L-methionine + 2 e- + 2 H+ <=> Biotin + 2 L-Methionine + 2 5'-Deoxyadenosine (R01078, EC 2.8.1.6). Catalysed by biotin synthase: 120152852.

[Pimeloyl-ACP biosynthesis, BioC-BioH pathway, malonyl-ACP => pimeloyl-ACP (module M00572, partly present)]
(1) Malonyl-[acyl-carrier protein] => Malonyl-[acp] methyl ester. Reaction R09543. No gene is listed for this step.
(2) Malonyl-[acp] methyl ester => 3-Ketoglutaryl-[acp] methyl ester. Malonyl-[acp] methyl ester + Malonyl-[acyl-carrier protein] <=> 3-Ketoglutaryl-[acp] methyl ester + CO2 + Acyl-carrier protein (R10115, EC 2.3.1.179). Catalysed by 3-oxoacyl-[acyl-carrier-protein] synthase II: 120114989, 120117651, 120147446, 120149684, 120152519, 120161679, 120166132, 120166255, 120169223, 120176712, 120176754, 120183582, 120188965, 120190642, 120192552, 120195127, 120201807, 120208284, 120217731.
(3) 3-Ketoglutaryl-[acp] methyl ester => 3-Hydroxyglutaryl-[acp] methyl ester. 3-Ketoglutaryl-[acp] methyl ester + NADPH + H+ <=> 3-Hydroxyglutaryl-[acp] methyl ester + NADP+ (R10116, EC 1.1.1.100). Catalysed by 3-oxoacyl-[acyl-carrier protein] reductase: 120138863, 120157853, 120170603, 120184898, 120184909, 120197892.
(4) 3-Hydroxyglutaryl-[acp] methyl ester => Enoylglutaryl-[acp] methyl ester. 3-Hydroxyglutaryl-[acp] methyl ester <=> Enoylglutaryl-[acp] methyl ester + H2O (R10117, EC 4.2.1.59). Catalysed by 3-hydroxyacyl-[acyl-carrier-protein] dehydratase: 120119093, 120122663, 120165618, 120195538, 120216436.
(5) Enoylglutaryl-[acp] methyl ester => Glutaryl-[acp] methyl ester. Enoylglutaryl-[acp] methyl ester + NADPH + H+ <=> Glutaryl-[acp] methyl ester + NADP+ (R10118, EC 1.3.1.10). Catalysed by enoyl-[acyl-carrier protein] reductase I: 120136656, 120142438, 120169579, 120170322, 120177774.
(6) Glutaryl-[acp] methyl ester => 3-Ketopimeloyl-[acp] methyl ester. Glutaryl-[acp] methyl ester + Malonyl-[acyl-carrier protein] <=> 3-Ketopimeloyl-[acp] methyl ester + CO2 + Acyl-carrier protein (R10119, EC 2.3.1.179). Catalysed by 3-oxoacyl-[acyl-carrier-protein] synthase II: 120114989, 120117651, 120147446, 120149684, 120152519, 120161679, 120166132, 120166255, 120169223, 120176712, 120176754, 120183582, 120188965, 120190642, 120192552, 120195127, 120201807, 120208284, 120217731.
(7) 3-Ketopimeloyl-[acp] methyl ester => 3-Hydroxypimeloyl-[acp] methyl ester. 3-Ketopimeloyl-[acp] methyl ester + NADPH + H+ <=> 3-Hydroxypimeloyl-[acp] methyl ester + NADP+ (R10120, EC 1.1.1.100). Catalysed by 3-oxoacyl-[acyl-carrier protein] reductase: 120138863, 120157853, 120170603, 120184898, 120184909, 120197892.
(8) 3-Hydroxypimeloyl-[acp] methyl ester => Enoylpimeloyl-[acp] methyl ester. 3-Hydroxypimeloyl-[acp] methyl ester <=> Enoylpimeloyl-[acp] methyl ester + H2O (R10121, EC 4.2.1.59). Catalysed by 3-hydroxyacyl-[acyl-carrier-protein] dehydratase: 120119093, 120122663, 120165618, 120195538, 120216436.
(9) Enoylpimeloyl-[acp] methyl ester => Pimeloyl-[acyl-carrier protein] methyl ester. Enoylpimeloyl-[acp] methyl ester + NADPH + H+ <=> Pimeloyl-[acyl-carrier protein] methyl ester + NADP+ (R10122, EC 1.3.1.10). Catalysed by enoyl-[acyl-carrier protein] reductase I: 120136656, 120142438, 120169579, 120170322, 120177774.
(10) Pimeloyl-[acyl-carrier protein] methyl ester => Pimeloyl-[acyl-carrier protein]. Reaction R09725. No gene is listed for this step.

[Further reactions]
* 8-Amino-7-(carboxyamino)nonanoate => Dethiobiotin. 8-Amino-7-(carboxyamino)nonanoate + ATP <=> Dethiobiotin + ADP + Orthophosphate (R12934, EC 6.3.3.3). Catalysed by bifunctional dethiobiotin synthetase / spermidine---8-amino-7-oxononanoate transaminase: 120116531.
* 8-Amino-7-oxononanoate => 7,8-Diaminononanoate. Spermidine + 8-Amino-7-oxononanoate <=> N-(3-Aminopropyl)-4-aminobutanal + 7,8-Diaminononanoate (R13517, EC 2.6.1.127). Catalysed by bifunctional dethiobiotin synthetase / spermidine---8-amino-7-oxononanoate transaminase: 120116531.
* Biotin => Biotinyl-5'-AMP. ATP + Biotin <=> Diphosphate + Biotinyl-5'-AMP (R01074, EC 6.3.4.10, 6.3.4.11, 6.3.4.15, 6.3.4.9). Catalysed by biotin---protein ligase: 120154372, 120176365, 120180396.
* Biotinyl-5'-AMP => Holo-[carboxylase]. Biotinyl-5'-AMP + Apo-[carboxylase] <=> AMP + Holo-[carboxylase] (R05145, EC 6.3.4.10, 6.3.4.11, 6.3.4.15, 6.3.4.9). Catalysed by biotin---protein ligase: 120154372, 120176365, 120180396.

[Modules complete in this genome]
* Biotin biosynthesis, pimeloyl-ACP/CoA => biotin (M00123)
